# Lipopolysaccharide biosynthesis - Bacterioplanoides sp. SCSIO 12839
KEGG pathway bacz00540
Organism: Bacterioplanoides sp. SCSIO 12839 (Prokaryotes > Bacteria > other Gammaproteobacteria > Bacterioplanoides)
Genes are placed on KEGG's reference pathway by orthology. The organism may not use every step.
Only part of this genome's gene assignments is listed here.
Class: Metabolism > Glycan biosynthesis and metabolism

Lipopolysaccharide (LPS) is the major component of the outer membrane of Gram-negative bacteria consisting of three domains: a hydrophobic anchor called lipid A, a non-repeating core oligosaccharide (OS) and a repetitive glycan polymer called O-antigen or O-polysaccharide (O-PS). The enzymes for the biosynthesis of lipid A are well conserved among Gram-negative bacterial species. The core OS connecting lipid A with O-antigen is divided into inner and outer parts. Five core types, K-12 and R1-R4, are identified in Escherichia coli, with the common inner part composed of Kdo (ketodeoxyoctulosonic acid) and Hep (heptose) residues and the outer part made of various sugar residues. O-antigen is the most variable part used for serotyping of pathogenic Escherichia coli, where about 170 types are known. All three domains are involved in toxicity, pathogenicity, antimicrobial resistance and other activities.

## KDO2-lipid A biosynthesis, Raetz pathway, LpxL-LpxM type (module M00060, partly present)
1. UDP-N-acetyl-alpha-D-glucosamine => UDP-3-O-(3-hydroxytetradecanoyl)-N-acetylglucosamine. (3R)-3-Hydroxytetradecanoyl-[acyl-carrier protein] + UDP-N-acetyl-alpha-D-glucosamine <=> Acyl-carrier protein + UDP-3-O-(3-hydroxytetradecanoyl)-N-acetylglucosamine (R04567, EC 2.3.1.129). Catalysed by UDP-N-acetylglucosamine acyltransferase: lpxA (KFF03_03965).
2. UDP-3-O-(3-hydroxytetradecanoyl)-N-acetylglucosamine => UDP-3-O-(3-hydroxytetradecanoyl)-D-glucosamine. UDP-3-O-(3-hydroxytetradecanoyl)-N-acetylglucosamine + H2O <=> UDP-3-O-(3-hydroxytetradecanoyl)-D-glucosamine + Acetate (R04587, EC 3.5.1.108). Catalysed by UDP-3-O-[3-hydroxymyristoyl] N-acetylglucosamine deacetylase: KFF03_04685.
3. UDP-3-O-(3-hydroxytetradecanoyl)-D-glucosamine => UDP-2,3-bis(3-hydroxytetradecanoyl)glucosamine. UDP-3-O-(3-hydroxytetradecanoyl)-D-glucosamine + (3R)-3-Hydroxytetradecanoyl-[acyl-carrier protein] <=> UDP-2,3-bis(3-hydroxytetradecanoyl)glucosamine + Acyl-carrier protein (R04550, EC 2.3.1.191). Catalysed by UDP-3-O-[3-hydroxymyristoyl] glucosamine N-acyltransferase: lpxD (KFF03_03955).
4. UDP-2,3-bis(3-hydroxytetradecanoyl)glucosamine => Lipid X. UDP-2,3-bis(3-hydroxytetradecanoyl)glucosamine + H2O <=> UMP + Lipid X (R04549, EC 3.6.1.54). Catalysed by UDP-2,3-diacylglucosamine hydrolase: KFF03_10030.
5. UDP-2,3-bis(3-hydroxytetradecanoyl)glucosamine + Lipid X => Lipid A disaccharide. UDP-2,3-bis(3-hydroxytetradecanoyl)glucosamine + Lipid X <=> UDP + Lipid A disaccharide (R04606, EC 2.4.1.182). Catalysed by lipid-A-disaccharide synthase: lpxB (KFF03_03970).
6. Lipid A disaccharide => 2,3,2'3'-Tetrakis(3-hydroxytetradecanoyl)-D-glucosaminyl-1,6-beta-D-glucosamine 1,4'-bisphosphate. ATP + Lipid A disaccharide <=> ADP + 2,3,2'3'-Tetrakis(3-hydroxytetradecanoyl)-D-glucosaminyl-1,6-beta-D-glucosamine 1,4'-bisphosphate (R04657, EC 2.7.1.130). Catalysed by tetraacyldisaccharide 4'-kinase: KFF03_08845.
7. 2,3,2'3'-Tetrakis(3-hydroxytetradecanoyl)-D-glucosaminyl-1,6-beta-D-glucosamine 1,4'-bisphosphate => 3-Deoxy-D-manno-octulosonyl-lipid IV(A). 2,3,2'3'-Tetrakis(3-hydroxytetradecanoyl)-D-glucosaminyl-1,6-beta-D-glucosamine 1,4'-bisphosphate + CMP-3-deoxy-D-manno-octulosonate <=> 3-Deoxy-D-manno-octulosonyl-lipid IV(A) + CMP (R04658, EC 2.4.99.12). Catalysed by 3-deoxy-D-manno-octulosonic-acid transferase: waaA (KFF03_00575).
8. 3-Deoxy-D-manno-octulosonyl-lipid IV(A) => KDO2-lipid IVA. 3-Deoxy-D-manno-octulosonyl-lipid IV(A) + CMP-3-deoxy-D-manno-octulosonate <=> KDO2-lipid IVA + CMP (R05074, EC 2.4.99.13). Catalysed by 3-deoxy-D-manno-octulosonic-acid transferase: waaA.
9. KDO2-lipid IVA => Lauroyl-KDO2-lipid IV(A). Reaction R05146.
10. Lauroyl-KDO2-lipid IV(A) => KDO2-lipid A. Reaction R05075.

## Further reactions
- 3-Deoxy-D-manno-octulosonyl-lipid IV(A) + CMP-3-deoxy-D-manno-octulosonate <=> Di[3-deoxy-D-manno-octulosonyl]-lipid IV(A) + CMP (R06285, EC 2.4.99.13). Catalysed by 3-deoxy-D-manno-octulosonic-acid transferase: waaA.

## Other genes on the map
- waaC (KFF03_10630): lipopolysaccharide heptosyltransferase I [K02841; EC 2.4.99.23]
